EMBL GEMs Cellvibrio mixtus subsp mixtus J3 8: genome-scale metabolic model of Cellvibrio mixtus subsp mixtus J3 8
Built automatically with CarveMe from the RefSeq genome (Machado et al. 2018, PMID 30192979).

The model has 1654 reactions, 1220 metabolites and 776 genes. Metabolites by compartment: cytosol 823, periplasm 226, extracellular space 171.
The model file names no subsystems; reactions are grouped by the subsystem or pathway that their identifiers have in BiGG, VMH, KEGG or MetaCyc, so a group may be only a fragment of its pathway.

Subsystems (reactions, genes):
- Exchange and demand reactions: 173, 0
- Glycerophospholipid metabolism: 166, 16
- Cofactor and Prosthetic Group Biosynthesis: 134, 116
- Transport, Inner Membrane: 115, 41
- Cell Envelope Biosynthesis: 101, 46
- Alternate Carbon Metabolism: 96, 71
- Transport, Outer Membrane Porin: 83, 6
- Nucleotide Salvage Pathway: 79, 52
- Membrane Lipid Metabolism: 52, 21
- Transport: 43, 34
- Lipopolysaccharide Biosynthesis / Recycling: 40, 22
- Inorganic Ion Transport and Metabolism: 35, 41
- Murein Recycling: 29, 17
- Transport, extracellular: 26, 20
- Transport, Outer Membrane: 24, 16
- Oxidative Phosphorylation: 23, 45
- Arginine and proline metabolism: 22, 22
- Purine and Pyrimidine Biosynthesis: 22, 23
- Glycolysis / Gluconeogenesis: 19, 25
- Tyrosine, Tryptophan, and Phenylalanine Metabolism: 19, 20
- Valine, leucine, and isoleucine metabolism: 17, 14
- Lysine metabolism: 16, 7
- Reactions with no subsystem: 15, 7
- Cysteine Metabolism: 13, 20
- Pentose phosphate pathway: 13, 11
- Folate Metabolism: 12, 14
- Membrane Metabolism: 12, 3
- Threonine and Lysine Metabolism: 12, 16
- Murein Biosynthesis: 12, 8
- Citric Acid Cycle: 11, 15
- Methionine Metabolism: 11, 12
- PHAs Metabolism: 10, 1
- Histidine metabolism: 10, 11
- Pyruvate metabolism: 8, 7
- Glycine and Serine Metabolism: 8, 9
- 4 hydroxyphenylacetate catabolism: 7, 3
- Nitrogen metabolism: 6, 5
- Alanine and Aspartate Metabolism: 6, 8
- Fatty acid activation: 6, 2
- Mannan Metabolism: 6, 2
- Xylan Metabolism: 6, 4
- Vitamins and Cofactor Biosynthesis: 5, 3
- Amino Acid Metabolism: 5, 5
- Fatty Acid Metabolism: 5, 4
- Glutamate metabolism: 5, 6
- Glucan Metabolism: 5, 3
- NAD Metabolism: 5, 3
- Sulfur metabolism: 4, 4
- Methylglyoxal Metabolism: 4, 7
- Putative Transporters: 4, 1
- Central Metabolism: 4, 5
- Aromatic Acid Breakdown: 3, 3
- Starch and sucrose metabolism: 3, 4
- Aromatic Compound degradation: 3, 1
- Nucleotides: 3, 3
- Folate biosynthesis: 3, 2
- Fructose and mannose metabolism: 3, 1
- Glyoxylate and dicarboxylate metabolism: 3, 3
- Glycine, serine, alanine, and threonine metabolism: 3, 2
- Carbohydrates and related molecules: 3, 2
- Anaplerotic Reactions: 3, 3
- Tyrosine metabolism: 2, 1
- Fatty Acid Degradation: 2, 2
- TCA cycle: 2, 2
- Glycerolipid metabolism: 2, 2
- Cellulose Metabolism: 2, 2
- Transport, ABC system: 2, 5
- Amino acids and related molecules: 2, 1
- Riboflavin metabolism: 2, 4
- Galactose metabolism: 2, 1
- Laminarine Metabolism: 2, 2
- Biomass and maintenance functions: 2, 3
- Gluconeogenesis: 2, 2
- Glycogen and sucrose metabolism: 2, 1
- Benzoate degradation: 1, 0
- Urea cycle and metabolism of amino groups: 1, 1
- Pentose and glucuronate interconversions: 1, 1
- Thiamine metabolism: 1, 0
- Starch metabolism: 1, 1
- Fatty acid synthesis: 1, 0
- Alternate Carbon and Nitrogen source, Amines and Polyamines Metabolism: 1, 1
- Pyrimidine metabolism: 1, 1
- Purine metabolism: 1, 1
- Nucleotides and nucleic acids: 1, 1
- Iron uptake and metabolism: 1, 3
- Energy Metabolism: 1, 0
- Photosynthesis: 1, 0
- Glyoxylate Metabolism: 1, 1
- Glycogen Metabolism: 1, 1
- Calvin cycle/Pentose phosphate pathway: 1, 1
- Glutathione metabolism: 1, 2
- Butanoate metabolism: 1, 1
- Terpenoid backbone biosynthesis: 1, 1
- Channel-type facilitator: 1, 5
- Polyprenyl Metabolism: 1, 1
- Other: 1, 0
- Nitrite metabolism: 1, 1
- Propanoate metabolism: 1, 0
- Respiration: 1, 1
- Vitamin B6 metabolism: 1, 1
- Pyridoxine Metabolism: 1, 1
- Alternate Carbon source: 1, 0
- Secondary transporters: 1, 1
- Glycine, serine and threonine metabolism: 1, 1
- Oxidoreduction of electron transfer metabolites: 1, 1
- Phosphate and sulfur: 1, 1
- Cofactor and Prosthetic Group Metabolism: 1, 5
- Tryptophan metabolism: 1, 1

Biomass reaction Biomass reaction: 0.000215957 10-Formyltetrahydrofolate + 0.497466 L-Alanine + 0.000215957 S-Adenosyl-L-methionine + 0.286451 L-Arginine + 0.233442 L-Asparagine + 0.233442 L-Aspartate + 52.4155 ATP + 0.00504062 Calcium + 0.00504062 Chloride + 0.000557809 Coenzyme A + 9.68419e-05 Co2+ + 0.129292 CTP + 0.000686609 Cu2+ + 0.0886878 L-Cysteine + 0.0253397 DATP + 0.0261638 DCTP + 0.0261638 DGTP + 0.0253397 DTTP + 0.000215957 Flavin adenine dinucleotide oxidized + 0.00650293 Fe2+ + 0.00756142 Fe3+ + 0.254849 L-Glutamine + 0.254849 L-Glutamate + 0.59329 Glycine + 0.208303 GTP + 47.0666 H2O + 0.0917461 L-Histidine + 0.281354 L-Isoleucine + 0.189029 Potassium + 0.436303 L-Leucine + 0.332324 L-Lysine + 0.148832 L-Methionine + 0.00840103 Magnesium + 0.000215957 5,10-Methylenetetrahydrofolate + 0.000669178 Mn2+ + 9.68419e-05 Menaquinol 8 + 0.00177318 Nicotinamide adenine dinucleotide + 0.000432883 Nicotinamide adenine dinucleotide phosphate + 0.179414 L-Phenylalanine + 0.214074 L-Proline + 0.000215957 Pyridoxal 5'-phosphate + 0.000215957 Riboflavin + 0.208977 L-Serine + 0.004201 Sulfate + 0.000215957 5,6,7,8-Tetrahydrofolate + 0.000215957 Thiamine diphosphate + 0.245675 L-Threonine + 0.0550478 L-Tryptophan + 0.133541 L-Tyrosine + 0.0968419 Undecaprenyl-diphospho-N-acetylmuramoyl-(N-acetylglucosamine)-L-ala-D-glu-meso-2,6-diaminopimeloyl-D-ala-D-ala + 0.139553 UTP + 0.409798 L-Valine + 0.000330231 Zinc => 52.2462 ADP + 52.2462 H+ + 52.242 Phosphate + 0.749462 Diphosphate